Organism: Actinidia chinensis
Source: MapMan bin assignment (PLAZA 5.0)

Genes assigned to this bin (1):
- Actinidia02937

MapMan bin: Chromatin organisation > nucleosome remodeling > INO80 chromatin remodeling complex > component ARP5
Identifier: 12.4.3.2
Parent bin: Chromatin organisation > nucleosome remodeling > INO80 chromatin remodeling complex
